A KEGG organism pathway
Organism: Toxoplasma gondii (Eukaryotes > Protists > Alveolates > Apicomplexans)
Derived from the reference map by orthology, which does not show that the pathway is active here.

## Reaction sequence 1
1. UDP => dUDP. dUDP + Thioredoxin disulfide + H2O <=> Thioredoxin + UDP (R02018, EC 1.17.4.1). Catalysed by ribonucleoside-diphosphate reductase subunit M1: TGME49_294640 (7900252); ribonucleoside-diphosphate reductase subunit M2: TGME49_207060 (7895906).
2. dUDP <=> dUTP. ATP + dUDP <=> ADP + dUTP (R02331, EC 2.7.4.6). Catalysed by nucleoside-diphosphate kinase: TGME49_295350 (7897831), TGME49_202210 (7894477); adenylate/nucleoside-diphosphate kinase: TGME49_319308 (7901239).
3. dUTP => dUMP. dUTP + H2O <=> dUMP + Diphosphate (R02100, EC 3.6.1.23). Catalysed by dUTP diphosphatase: TGME49_233140 (7899784).
4. dUMP => dTMP. dUMP + 5,10-Methylenetetrahydrofolate <=> Dihydrofolate + dTMP (R02101, EC 2.1.1.45). Catalysed by dihydrofolate reductase / thymidylate synthase: TGME49_249180 (7899539).
5. dTMP => dTDP. ATP + dTMP <=> ADP + dTDP (R02094, EC 2.7.4.9). Catalysed by dTMP kinase: TGME49_306970 (7893836).
6. dTDP <=> dTTP. ATP + dTDP <=> ADP + dTTP (R02093, EC 2.7.4.6). Catalysed by nucleoside-diphosphate kinase: TGME49_295350, TGME49_202210; adenylate/nucleoside-diphosphate kinase: TGME49_319308.

## Reaction sequence 2
1. UMP <=> UDP. ATP + UMP <=> ADP + UDP (R00158, EC 2.7.4.14). Catalysed by UMP-CMP kinase: TGME49_257740 (7901090).
2. UDP <=> UTP. ATP + UDP <=> ADP + UTP (R00156, EC 2.7.4.6). Catalysed by nucleoside-diphosphate kinase: TGME49_295350, TGME49_202210; adenylate/nucleoside-diphosphate kinase: TGME49_319308.
3. UTP => CTP. ATP + UTP + Ammonia <=> ADP + Orthophosphate + CTP (R00571, EC 6.3.4.2). Catalysed by CTP synthase: TGME49_299210 (7895780). Alternatively: ATP + UTP + L-Glutamine + H2O <=> ADP + Orthophosphate + CTP + L-Glutamate (R00573, EC 6.3.4.2). Catalysed by CTP synthase: TGME49_299210.
4. CTP <=> CDP. ATP + CDP <=> ADP + CTP (R00570, EC 2.7.4.6). Catalysed by nucleoside-diphosphate kinase: TGME49_295350, TGME49_202210; adenylate/nucleoside-diphosphate kinase: TGME49_319308.

## Reaction sequence 3
1. ADP => dADP. dADP + Thioredoxin disulfide + H2O <=> Thioredoxin + ADP (R02017, EC 1.17.4.1). Catalysed by ribonucleoside-diphosphate reductase subunit M1: TGME49_294640; ribonucleoside-diphosphate reductase subunit M2: TGME49_207060.
2. dADP => dATP. ATP + dADP <=> ADP + dATP (R01137, EC 2.7.4.6). Catalysed by nucleoside-diphosphate kinase: TGME49_295350, TGME49_202210; adenylate/nucleoside-diphosphate kinase: TGME49_319308.
3. New starting compound: GDP => dGDP. dGDP + Thioredoxin disulfide + H2O <=> GDP + Thioredoxin (R02019, EC 1.17.4.1). Catalysed by ribonucleoside-diphosphate reductase subunit M1: TGME49_294640; ribonucleoside-diphosphate reductase subunit M2: TGME49_207060.
4. dGDP => dGTP. ATP + dGDP <=> ADP + dGTP (R01857, EC 2.7.4.6). Catalysed by nucleoside-diphosphate kinase: TGME49_295350, TGME49_202210; adenylate/nucleoside-diphosphate kinase: TGME49_319308.
5. New starting compound: CDP => dCDP. dCDP + Thioredoxin disulfide + H2O <=> Thioredoxin + CDP (R02024, EC 1.17.4.1). Catalysed by ribonucleoside-diphosphate reductase subunit M1: TGME49_294640; ribonucleoside-diphosphate reductase subunit M2: TGME49_207060.
6. dCDP <=> dCTP. ATP + dCDP <=> ADP + dCTP (R02326, EC 2.7.4.6). Catalysed by nucleoside-diphosphate kinase: TGME49_295350, TGME49_202210; adenylate/nucleoside-diphosphate kinase: TGME49_319308.
7. New starting compound: UDP => dUDP. Reaction R02018 (TGME49_294640, TGME49_207060), as in step 1 of reaction sequence 1.
8. dUDP <=> dUTP. Reaction R02331 (TGME49_295350, TGME49_202210, TGME49_319308), as in step 2 of reaction sequence 1.

## Further reactions
L-Glutamine => Carbamoyl phosphate. 2 ATP + L-Glutamine + HCO3- + H2O <=> 2 ADP + Orthophosphate + L-Glutamate + Carbamoyl phosphate (R00575, EC 6.3.5.5). Catalysed by carbamoyl-phosphate synthase: TGME49_215260 (7900786).
N-Carbamoyl-L-aspartate <=> (S)-Dihydroorotate. (S)-Dihydroorotate + H2O <=> N-Carbamoyl-L-aspartate (R01993, EC 3.5.2.3). Catalysed by dihydroorotase: TGME49_293610 (7900021).
(S)-Dihydroorotate <=> Orotate. (S)-Dihydroorotate + Quinone <=> Orotate + Hydroquinone (R01868, EC 1.3.5.2). Catalysed by dihydroorotate dehydrogenase: TGME49_210790 (7901500).
Uracil => UMP. UMP + Diphosphate <=> Uracil + 5-Phospho-alpha-D-ribose 1-diphosphate (R00966, EC 2.4.2.9). Catalysed by uracil phosphoribosyltransferase: TGME49_312480 (7900442).
UMP => Uridine. UMP + H2O <=> Uridine + Orthophosphate (R00963, EC 3.1.3.5). Catalysed by 5'-nucleotidase: TGME49_239620 (7898336), TGME49_216810 (7898505).
Uridine <=> Uracil. Uridine + Orthophosphate <=> Uracil + alpha-D-Ribose 1-phosphate (R01876, EC 2.4.2.3). Catalysed by uridine phosphorylase: TGME49_310640 (7900273), PNP (7893842).
UDP => UMP. UDP + H2O <=> UMP + Orthophosphate (R00155, EC 3.6.1.6). Catalysed by soluble calcium-activated nucleotidase 1: TGME49_310810 (7900301).
dUMP => dUDP. ATP + dUMP <=> ADP + dUDP (R02098, EC 2.7.4.9). Catalysed by dTMP kinase: TGME49_306970.
dUMP => Deoxyuridine. dUMP + H2O <=> Deoxyuridine + Orthophosphate (R02102, EC 3.1.3.5, 3.1.3.89). Catalysed by 5'-nucleotidase: TGME49_239620, TGME49_216810; 5'-deoxynucleotidase: TGME49_309290 (7900290).
Deoxyuridine <=> Uracil. Deoxyuridine + Orthophosphate <=> Uracil + 2-Deoxy-D-ribose 1-phosphate (R02484, EC 2.4.2.3). Catalysed by uridine phosphorylase: TGME49_310640, PNP.
dTMP => Thymidine. dTMP + H2O <=> Thymidine + Orthophosphate (R01569, EC 3.1.3.5, 3.1.3.89). Catalysed by 5'-nucleotidase: TGME49_239620, TGME49_216810; 5'-deoxynucleotidase: TGME49_309290.
CMP => Cytidine. CMP + H2O <=> Cytidine + Orthophosphate (R00511, EC 3.1.3.5). Catalysed by 5'-nucleotidase: TGME49_239620, TGME49_216810.
CMP <=> CDP. ATP + CMP <=> ADP + CDP (R00512, EC 2.7.4.14). Catalysed by UMP-CMP kinase: TGME49_257740.
dCMP => dUMP. dCMP + H2O <=> dUMP + Ammonia (R01663, EC 3.5.4.12). Catalysed by dCMP deaminase: TGME49_200430 (7895879).
dCMP => Deoxycytidine. dCMP + H2O <=> Deoxycytidine + Orthophosphate (R01664, EC 3.1.3.5, 3.1.3.89). Catalysed by 5'-nucleotidase: TGME49_239620, TGME49_216810; 5'-deoxynucleotidase: TGME49_309290.
dCMP <=> dCDP. ATP + dCMP <=> ADP + dCDP (R01665, EC 2.7.4.14). Catalysed by UMP-CMP kinase: TGME49_257740.
2'-Deoxy-5-hydroxymethylcytidine-5'-diphosphate => 2'-Deoxy-5-hydroxymethylcytidine-5'-triphosphate. 2'-Deoxy-5-hydroxymethylcytidine-5'-diphosphate + ATP <=> 2'-Deoxy-5-hydroxymethylcytidine-5'-triphosphate + ADP (R00139, EC 2.7.4.6). Catalysed by nucleoside-diphosphate kinase: TGME49_295350, TGME49_202210.
P1,P4-Bis(5'-uridyl) tetraphosphate => UTP. P1,P4-Bis(5'-uridyl) tetraphosphate + H2O <=> UTP + UMP (R00969, EC 3.6.1.17). Catalysed by bis(5'-nucleosidyl)-tetraphosphatase: TGME49_214780 (7900740).

## Compounds on the reference map, across all species
UDP; DNA; RNA; CMP; CTP; L-Glutamine; UTP; Urea; beta-Alanine; UMP; Uracil; CDP; 5-Phospho-alpha-D-ribose 1-diphosphate; Carbamoyl phosphate; Thymine; Thymidine; 3-Oxopropanoate; dCMP; Orotate; Uridine; (S)-Dihydroorotate; dTDP; dTMP; dUMP; Cytosine; Malonate; 5,6-Dihydrouracil; N-Carbamoyl-L-aspartate; dCTP; dTTP; dUTP; Cytidine; Deoxyuridine; 2-Deoxy-D-ribose 1-phosphate; dCDP; Barbiturate; Deoxycytidine; 3',5'-Cyclic CMP; 3-Hydroxypropanoate; Orotidine 5'-phosphate; Pseudouridine 5'-phosphate; (R)-3-Amino-2-methylpropanoate; dUDP; 3'-UMP; Carbamate; Pseudouridine; Methylmalonate; 2',3'-Cyclic CMP; 2',3'-Cyclic UMP; 5-Methylcytosine; 3-Ureidopropionate; 5-Hydroxymethyldeoxycytidylate; 5-Methylbarbiturate; 3'-CMP; P1,P4-Bis(5'-uridyl) tetraphosphate; 2'-Deoxy-5-hydroxymethylcytidine-5'-diphosphate; 2'-Deoxy-5-hydroxymethylcytidine-5'-triphosphate; 3-Oxo-3-ureidopropanoate; (Z)-3-Ureidoacrylate peracid; (Z)-3-Peroxyaminoacrylate; Aminoacrylate; Ureidoacrylate; 3-Oxo-3-ureidoisobutyrate; (R)-5,6-Dihydrothymine; (R)-3-Ureidoisobutyrate; 3',5'-Cyclic UMP

Name of this pathway: Pyrimidine metabolism - Toxoplasma gondii
KEGG pathway tgo00240
Class: Metabolism > Nucleotide metabolism

## Modules complete in this genome
Pyrimidine ribonucleotide biosynthesis, UMP => UDP/UTP,CDP/CTP (M00052)
Deoxyribonucleotide biosynthesis, ADP/GDP/CDP/UDP => dATP/dGTP/dCTP/dUTP (M00053)
Pyrimidine deoxyribonucleotide biosynthesis, UDP => dTTP (M00938)

## Related pathways
Pentose phosphate pathway; Arginine biosynthesis; Alanine, aspartate and glutamate metabolism; Valine, leucine and isoleucine degradation; beta-Alanine metabolism
